EMBL GEMs Cellulomonas fimi ATCC 484: Transport, Outer Membrane Porin
Organism: Cellulomonas fimi ATCC 484
62 reactions and 3 genes.
The model file names no subsystems; reactions are grouped by the subsystem or pathway that their identifiers have in BiGG, VMH, KEGG or MetaCyc, so a group may be only a fragment of its pathway.

1. 3 hydroxyphenylacetic acid transport via diffusion extracellular to periplasm (3hoxpactex)
   3 Hydroxyphenylacetic acid [extracellular space] <=> 3 Hydroxyphenylacetic acid [periplasm]
   Genes: WP_013771368.1

2. LalaDgluMdap (tripeptide) transport via diffusion (extracellular to periplasm) (3PEPTtex)
   L-alanine-D-glutamate-meso-2,6-diaminoheptanedioate [extracellular space] <=> L-alanine-D-glutamate-meso-2,6-diaminoheptanedioate [periplasm]

3. LalaDgluMdapDala (pentapeptide) transport via diffusion (extracellular to periplasm) (4PEPTtex)
   L-alanine-D-glutamate-meso-2,6-diaminoheptanedioate-D-alanine [extracellular space] <=> L-alanine-D-glutamate-meso-2,6-diaminoheptanedioate-D-alanine [periplasm]

4. Acetate transport via diffusion (extracellular to periplasm) (ACtex)
   Acetate [extracellular space] <=> Acetate [periplasm]
   Genes: WP_013770273.1

5. GlcNAc-anhMurNAc transport via diffusion (extracellular to periplasm) (ANHGMtex)
   N-Acetyl-D-glucosamine(anhydrous)N-Acetylmuramic acid [extracellular space] <=> N-Acetyl-D-glucosamine(anhydrous)N-Acetylmuramic acid [periplasm]

6. L-aspartate transport via diffusion (extracellular to periplasm) (ASPtex)
   L-Aspartate [extracellular space] <=> L-Aspartate [periplasm]

7. Butanesulfonate transport via diffusion (extracellular to periplasm) (BUTSO3tex)
   Butanesulfonate [extracellular space] <=> Butanesulfonate [periplasm]
   Genes: WP_013770273.1

8. Butyrate transport via diffusion (extracellular to periplasm) (BUTtex)
   Butyrate (n-C4:0) [extracellular space] <=> Butyrate (n-C4:0) [periplasm]
   Genes: WP_013770273.1

9. Calcium (Ca+2) transport via diffusion (extracellular to periplasm) (CA2tex), EC 3.6.3.8
   Calcium [extracellular space] <=> Calcium [periplasm]
   Genes: WP_013770273.1

10. Cadmium (Cd+2) transport via diffusion (extracellular to periplasm) (CD2tex)
   Cadmium [extracellular space] <=> Cadmium [periplasm]
   Genes: WP_013770273.1

11. L-Cysteinylglycine transport via diffusion (extracellular to periplasm) (CGLYtex)
   Cys-Gly [extracellular space] <=> Cys-Gly [periplasm]

12. Cellobiose transport transport via diffusion extracellular to periplasm (CLBtex)
   Cellobiose [extracellular space] <=> Cellobiose [periplasm]
   Genes: WP_013771368.1

13. Cellobiose transport via permease (CLBtpp)
   Cellobiose [periplasm] => Cellobiose [cytosol]

14. Chloride (Cl-1) transport via diffusion (extracellular to periplasm) (CLtex)
   Chloride [extracellular space] <=> Chloride [periplasm]
   Genes: WP_013770273.1

15. CO2 transport via diffusion (extracellular to periplasm) (CO2tex)
   CO2 [extracellular space] <=> CO2 [periplasm]
   Genes: WP_013770273.1

16. Cobalt (Co+2) transport via diffusion (extracellular to periplasm) (COBALT2tex)
   Co2+ [extracellular space] <=> Co2+ [periplasm]
   Genes: WP_013770273.1

17. Copper (Cu+2) transport via diffusion (extracellular to periplasm) (CU2tex)
   Cu2+ [extracellular space] <=> Cu2+ [periplasm]
   Genes: WP_013770273.1

18. L-cysteine transport via diffusion (extracellular to periplasm) (CYStex)
   L-Cysteine [extracellular space] <=> L-Cysteine [periplasm]

19. D-Alanine transport via diffusion (extracellular to periplasm) (DALAtex)
   D-Alanine [extracellular space] <=> D-Alanine [periplasm]

20. D-arabinose transport via diffusion (extracellular to periplasm) (DARBtex)
   D Arabinose [extracellular space] <=> D Arabinose [periplasm]
   Genes: WP_013771368.1

21. Decanoate transport via diffusion (extracellular to periplasm) (DCAtex)
   Decanoate (n-C10:0) [extracellular space] <=> Decanoate (n-C10:0) [periplasm]

22. Ethanesulfonate transport via diffusion (extracellular to periplasm) (ETHSO3tex)
   Ethanesulfonate [extracellular space] <=> Ethanesulfonate [periplasm]
   Genes: WP_013770273.1

23. Ethanol transport via diffusion (extracellular to periplasm) (ETOHtex)
   Ethanol [extracellular space] <=> Ethanol [periplasm]
   Genes: WP_013770273.1

24. Iron (II) transport via diffusion (extracellular to periplasm) (FE2tex)
   Fe2+ [extracellular space] <=> Fe2+ [periplasm]
   Genes: WP_013770273.1

25. Iron (III) transport via diffusion (extracellular to periplasm) (FE3tex)
   Fe3+ [extracellular space] <=> Fe3+ [periplasm]
   Genes: WP_013770273.1

26. Formate transport via diffusion (extracellular to periplasm) (FORtex)
   Formate [extracellular space] <=> Formate [periplasm]
   Genes: WP_013770273.1

27. D-galacturonate transport via diffusion (extracellular to periplasm) (GALURtex)
   D-Galacturonate [extracellular space] <=> D-Galacturonate [periplasm]
   Genes: WP_013770273.1

28. D-glucuronat transport via diffusion (extracellular to periplasm) (GLCURtex)
   D-Glucuronate [extracellular space] <=> D-Glucuronate [periplasm]
   Genes: WP_013770273.1

29. Glycerol transport via diffusion (extracellular to periplasm) (GLYCtex)
   Glycerol [extracellular space] <=> Glycerol [periplasm]
   Genes: WP_013770273.1

30. H2O transport via diffusion (extracellular to periplasm) (H2Otex)
   H2O [extracellular space] <=> H2O [periplasm]
   Genes: WP_013770273.1 or WP_083835680.1 (can also be spontaneous)

31. Hydrogen transport via diffusion (extracellular to periplasm) (H2tex)
   H2 [extracellular space] <=> H2 [periplasm]
   Genes: WP_013770273.1

32. Proton transport via diffusion (extracellular to periplasm) (Htex)
   H+ [extracellular space] <=> H+ [periplasm]
   Genes: WP_013770273.1

33. L-isoleucine transport via diffusion (extracellular to periplasm) (ILEtex)
   L-Isoleucine [extracellular space] <=> L-Isoleucine [periplasm]
   Genes: WP_013770273.1

34. Isethionate transport via diffusion (extracellular to periplasm) (ISETACtex)
   Isethionic acid [extracellular space] <=> Isethionic acid [periplasm]
   Genes: WP_013770273.1

35. Potassium transport via diffusion (extracellular to periplasm) (Ktex)
   Potassium [extracellular space] <=> Potassium [periplasm]
   Genes: WP_013770273.1

36. L-leucine transport via diffusion (extracellular to periplasm) (LEUtex)
   L-Leucine [extracellular space] <=> L-Leucine [periplasm]
   Genes: WP_013770273.1

37. L-lysine transport via diffusion (extracellular to periplasm) (LYStex)
   L-Lysine [extracellular space] <=> L-Lysine [periplasm]
   Genes: WP_013770273.1

38. Methanol transport via diffusion (extracellular to periplasm) (MEOHtex)
   Methanol [extracellular space] <=> Methanol [periplasm]
   Genes: WP_013770273.1

39. Magnesium (Mg+2) transport via diffusion (extracellular to periplasm) (MG2tex)
   Magnesium [extracellular space] <=> Magnesium [periplasm]
   Genes: WP_013770273.1

40. Manganese (Mn+2) transport via diffusion (extracellular to periplasm) (MNtex)
   Mn2+ [extracellular space] <=> Mn2+ [periplasm]
   Genes: WP_013770273.1

41. Methanesulfonate transport via diffusion (extracellular to periplasm) (MSO3tex)
   Methanesulfonate [extracellular space] <=> Methanesulfonate [periplasm]
   Genes: WP_013770273.1

42. Sodium transport via diffusion (extracellular to periplasm) (NAtex)
   Sodium [extracellular space] <=> Sodium [periplasm]
   Genes: WP_013770273.1

43. Ammonia transport via diffusion (extracellular to periplasm) (NH4tex)
   Ammonium [extracellular space] <=> Ammonium [periplasm]
   Genes: WP_013770273.1 (can also be spontaneous)

44. Nickel transport via diffusion (extracellular to periplasm) (NI2tex)
   Nickel [extracellular space] <=> Nickel [periplasm]
   Genes: WP_013770273.1

45. Nitrite transport via diffusion (extracellular to periplasm) (NO2tex)
   Nitrite [extracellular space] <=> Nitrite [periplasm]
   Genes: WP_013770273.1

46. Nitrate transport via diffusion (extracellular to periplasm) (NO3tex)
   Nitrate [extracellular space] <=> Nitrate [periplasm]
   Genes: WP_013770273.1

47. Octanoate transport via diffusion (extracellular to periplasm) (OCTAtex)
   Octanoate (n-C8:0) [extracellular space] <=> Octanoate (n-C8:0) [periplasm]

48. Phosphate transport via diffusion (extracellular to periplasm) (PItex)
   Phosphate [extracellular space] <=> Phosphate [periplasm]
   Genes: WP_013770273.1

49. Propionate transport via diffusion (PPAtex)
   Propionate (n-C3:0) [extracellular space] <=> Propionate (n-C3:0) [periplasm]
   Genes: WP_013770273.1

50. Phosphonate transport via diffusion (extracellular to periplasm) (PPTtex)
   Phosphonate [extracellular space] <=> Phosphonate [periplasm]

51. L-Prolinylglycine transport via diffusion (extracellular to periplasm) (PROGLYtex)
   L-Prolinylglycine [extracellular space] <=> L-Prolinylglycine [periplasm]

52. Putrescine transport via diffusion (extracellular to periplasm) (PTRCtex)
   Putrescine [extracellular space] <=> Putrescine [periplasm]

53. Pyruvate transport via diffusion (extracellular to periplasm) (PYRtex)
   Pyruvate [extracellular space] <=> Pyruvate [periplasm]
   Genes: WP_013770273.1

54. Ribose transport via diffusion (extracellular to periplasm) (RIBtex)
   D-Ribose [extracellular space] <=> D-Ribose [periplasm]

55. L-serine transport via diffusion (extracellular to periplasm) (SERtex)
   L-Serine [extracellular space] <=> L-Serine [periplasm]

56. Sulfate transport via diffusion (extracellular to periplasm) (SO4tex)
   Sulfate [extracellular space] <=> Sulfate [periplasm]
   Genes: WP_013770273.1

57. Sulfoaceate transport via diffusion (extracellular to periplasm) (SULFACtex)
   Sulfoacetate [extracellular space] <=> Sulfoacetate [periplasm]
   Genes: WP_013770273.1

58. Taurine transport via diffusion (extracellular to periplasm) (TAURtex)
   Taurine [extracellular space] <=> Taurine [periplasm]
   Genes: WP_013770273.1

59. UMP transport via diffusion (extracellular to periplasm) (UMPtex)
   UMP [extracellular space] <=> UMP [periplasm]

60. Uracil transport via diffusion (extracellular to periplasm) (URAtex)
   Uracil [extracellular space] <=> Uracil [periplasm]

61. L-valine transport via diffusion (extracellular to periplasm) (VALtex)
   L-Valine [extracellular space] <=> L-Valine [periplasm]
   Genes: WP_013770273.1

62. Zinc (Zn+2) transport via diffusion (extracellular to periplasm) (Zn2tex)
   Zinc [extracellular space] <=> Zinc [periplasm]
   Genes: WP_013770273.1